L-proline biosynthesis in Shewanella polaris

Class: Amino-acid biosynthesis. Proteins placed by automatic annotation (unreviewed entries).

Sub-pathway: L-glutamate 5-semialdehyde from L-glutamate
Step 1 of 2: glutamate 5-kinase (EC 2.7.2.11). Genes: proB (FH971_15220, A0A4Y5YHB4), proB (FH971_16135, A0A4Y5YIJ6)
  L-glutamate + ATP = L-glutamyl 5-phosphate + ADP [RHEA:14877]
Step 2 of 2: glutamate-5-semialdehyde dehydrogenase (EC 1.2.1.41). Genes: proA (FH971_15215, A0A4Y5YHB2), proA (FH971_16140, A0A4Y5YI56)
  L-glutamate 5-semialdehyde + phosphate + NADP(+) = L-glutamyl 5-phosphate + NADPH + H(+) [RHEA:19541]

Sub-pathway: L-proline from L-glutamate 5-semialdehyde
Step 1 of 1: pyrroline-5-carboxylate reductase (EC 1.5.1.2). Genes: proC (FH971_05500, A0A4Y5YD81)
  L-proline + NAD(+) = (S)-1-pyrroline-5-carboxylate + NADH + 2 H(+) [RHEA:14105]
  L-proline + NADP(+) = (S)-1-pyrroline-5-carboxylate + NADPH + 2 H(+) [RHEA:14109]
